A KEGG organism pathway
Organism: Caulobacter sp. K31 (Prokaryotes > Bacteria > Alphaproteobacteria > Caulobacter)
The steps and any description are KEGG's general ones. This genome's genes are matched to them by orthology.

## Reactions
* Propenoyl-CoA <=> 3-Hydroxypropionyl-CoA. 3-Hydroxypropionyl-CoA <=> Propenoyl-CoA + H2O (R03045, EC 4.2.1.17). Catalysed by 3-hydroxyacyl-CoA dehydrogenase / enoyl-CoA hydratase / 3-hydroxybutyryl-CoA epimerase: Caul_0125.
* 3-Oxopropanoate => Acetyl-CoA. 3-Oxopropanoate + CoA + NAD+ <=> Acetyl-CoA + CO2 + NADH + H+ (R00705, EC 1.2.1.18, 1.2.1.27). Catalysed by malonate-semialdehyde dehydrogenase (acetylating) / methylmalonate-semialdehyde dehydrogenase: Caul_1409.
* 3-Oxopropanoate => Acetyl-CoA. 3-Oxopropanoate + CoA + NADP+ <=> Acetyl-CoA + CO2 + NADPH + H+ (R00706, EC 1.2.1.18). Catalysed by malonate-semialdehyde dehydrogenase (acetylating) / methylmalonate-semialdehyde dehydrogenase: Caul_1409.
* 3-Oxopropanoate <=> beta-Alanine. L-Alanine + 3-Oxopropanoate <=> Pyruvate + beta-Alanine (R00907, EC 2.6.1.18). Catalysed by beta-alanine--pyruvate transaminase: Caul_3957.
* beta-Alanine => Pantothenate. ATP + (R)-Pantoate + beta-Alanine <=> AMP + Diphosphate + Pantothenate (R02473, EC 6.3.2.1). Catalysed by pantoate--beta-alanine ligase: Caul_3149.
* L-Aspartate => beta-Alanine. L-Aspartate <=> beta-Alanine + CO2 (R00489, EC 4.1.1.11). Catalysed by aspartate 1-decarboxylase: Caul_3536.
* 3-Aminopropanal => beta-Alanine. 3-Aminopropanal + NAD+ + H2O <=> beta-Alanine + NADH + H+ (R00904, EC 1.2.1.3). Catalysed by aldehyde dehydrogenase (NAD+): Caul_5442, Caul_4341, Caul_0443.
* 4-Aminobutyraldehyde => 4-Aminobutanoate. 4-Aminobutyraldehyde + NAD+ + H2O <=> 4-Aminobutanoate + NADH + H+ (R02549, EC 1.2.1.3). Catalysed by aldehyde dehydrogenase (NAD+): Caul_5442, Caul_4341, Caul_0443.

The pathway described above: beta-Alanine metabolism - Caulobacter sp. K31
KEGG pathway cak00410
Class: Metabolism > Metabolism of other amino acids
